Pag.B01G001226.1.v3.1
Organism: Populus alba x Populus glandulosa

Ligands in cell-cell communication lists:
- Pag.A08G001129.2.v3.1: listed by PlantPhoneDB; from orthologs
- Pag.A08G001129.3.v3.1: listed by PlantPhoneDB; from orthologs
- Pag.B08G001074.4.v3.1: listed by PlantPhoneDB; from orthologs